Isopentenyl diphosphate biosynthesis via DXP pathway in Clostridium amylolyticum

Class: Isoprenoid biosynthesis. Proteins placed by automatic annotation (unreviewed entries).

Sub-pathway: isopentenyl diphosphate from 1-deoxy-D-xylulose 5-phosphate
Step 1 of 6: 1-deoxy-D-xylulose-5-phosphate reductoisomerase (EC 1.1.1.267). Genes: dxr (SAMN05444401_1395, A0A1M6DB05)
  2-C-methyl-D-erythritol 4-phosphate + NADP(+) = 1-deoxy-D-xylulose 5-phosphate + NADPH + H(+) [RHEA:13717]
Step 2 of 6: 2-C-methyl-D-erythritol 4-phosphate cytidylyltransferase (EC 2.7.7.60). Genes: ispD (SAMN05444401_3256, A0A1M6JWE1)
  2-C-methyl-D-erythritol 4-phosphate + CTP + H(+) = 4-CDP-2-C-methyl-D-erythritol + diphosphate [RHEA:13429]
Step 3 of 6: 4-(cytidine 5'-diphospho)-2-C-methyl-D-erythritol kinase (EC 2.7.1.148). Genes: ispE (SAMN05444401_0648, A0A1M6B6I9)
  4-CDP-2-C-methyl-D-erythritol + ATP = 4-CDP-2-C-methyl-D-erythritol 2-phosphate + ADP + H(+) [RHEA:18437]
Step 4 of 6: 2-C-methyl-D-erythritol 2,4-cyclodiphosphate synthase (EC 4.6.1.12). Genes: ispF (SAMN05444401_2776, A0A1M6IEA9)
  4-CDP-2-C-methyl-D-erythritol 2-phosphate = 2-C-methyl-D-erythritol 2,4-cyclic diphosphate + CMP [RHEA:23864]
Step 5 of 6: (E)-4-hydroxy-3-methylbut-2-enyl-diphosphate synthase (flavodoxin) (EC 1.17.7.3). Genes: ispG (SAMN05444401_1397, A0A1M6DAY5)
  (2E)-4-hydroxy-3-methylbut-2-enyl diphosphate + oxidized [flavodoxin] + H2O + 2 H(+) = 2-C-methyl-D-erythritol 2,4-cyclic diphosphate + reduced [flavodoxin] [RHEA:43604]
Step 6 of 6: 4-hydroxy-3-methylbut-2-enyl diphosphate reductase (EC 1.17.7.4). Genes: ispH (SAMN05444401_1440, A0A1M6DEG6)
  dimethylallyl diphosphate + 2 oxidized [2Fe-2S]-[ferredoxin] + H2O = (2E)-4-hydroxy-3-methylbut-2-enyl diphosphate + 2 reduced [2Fe-2S]-[ferredoxin] + 2 H(+) [RHEA:24825]
  isopentenyl diphosphate + 2 oxidized [2Fe-2S]-[ferredoxin] + H2O = (2E)-4-hydroxy-3-methylbut-2-enyl diphosphate + 2 reduced [2Fe-2S]-[ferredoxin] + 2 H(+) [RHEA:24488]
